Exchange and demand reactions in Desulfotomaculum acetoxidans DSM 771
Subsystem of EMBL GEMs Desulfotomaculum acetoxidans DSM 771, a genome-scale metabolic model of Desulfotomaculum acetoxidans DSM 771. It holds 102 reactions.

Boundary reactions, extracellular space, both ways: H2O; 1,3-Propanediol; H+; 2-Phosphoglycolate; L-Leucine; L-alanine-D-glutamate-meso-2,6-diaminoheptanedioate; 4-Aminobenzoate; Chloride; L-alanine-D-glutamate-meso-2,6-diaminoheptanedioate-D-alanine; 6-Phospho-D-gluconate; L-Arabinose; 4-Aminobutanoate; Acetoacetate; Acetaldehyde; Choline; Phosphate; Ammonium; Adenine; D-Alanyl-D-alanine; L-Cysteine; D-Alanine; L-Arginine; Cys-Gly; N-Acetyl-D-glucosamine(anhydrous)N-Acetylmuramic acid; Fe3+; L-Lysine; Ornithine; L-Aspartate; Potassium; L-Proline; Beta-Alanine; Methanol; Calcium; 1,5-Diaminopentane; Choline sulfate; Magnesium; Mn2+; Co2+; Zinc; Succinate; Oxalate; CO2; Carbon monoxide; Cytosine; Cu2+; O2; L-Glutamate; Decanoate (n-C10:0); D-Lactate; Fe2+; Enterochelin; Fe-enterobactin; Sn-Glycero-3-phosphoethanolamine; Galactitol; D-Glucuronate; Glycine betaine; Guanine; Hydrogen sulfide; Protoheme; L-Histidine; 4-Hydroxyphenylacetate; Hypoxanthine; Indole 3 acetaldehyde; Two linked disacharide pentapeptide murein units (uncrosslinked, middle of chain); Two disacharide linked murein units, pentapeptide crosslinked tetrapeptide (A2pm->D-ala) (middle of chain); Two disacharide linked murein units, pentapeptide corsslinked tripeptide (A2pm->A2pm) (middle of chain); Three linked disacharide pentapeptide murein units (uncrosslinked, middle of chain); Three disacharide linked murein units (pentapeptide crosslinked tetrapeptide (A2pm->D-ala) tetrapeptide corsslinked tetrapeptide (A2pm->D-ala)) (middle of chain); Two disacharide linked murein units, tetrapeptide corsslinked tetrapeptide (A2pm->D-ala) (middle of chain); Three disacharide linked murein units (tetrapeptide crosslinked tetrapeptide (A2pm->D-ala) & tetrapeptide corsslinked tetrapeptide (A2pm->D-ala)) (middle of chain); Two linked disacharide pentapeptide and tetrapeptide murein units (uncrosslinked, middle of chain); Two linked disacharide tetrapeptide murein units (uncrosslinked, middle of chain); Two linked disacharide tetrapeptide and tripeptide murein units (uncrosslinked, middle of chain); Two linked disacharide pentapeptide and tripeptide murein units (uncrosslinked, middle of chain); Melibiose; L-Methionine; Molybdate; Undecaprenyl-diphospho-N-acetylmuramoyl-(N-acetylglucosamine)-L-ala-D-glu-meso-2,6-diaminopimeloyl-D-ala-D-ala; Undecaprenyl diphosphate; Nitrous oxide; Nitrite; Undecaprenyl diphosphate galactose-rhamnose-mannose-abequose-acetyl; Octanoate (n-C8:0); Phenylacetic acid; Sulfate; Urate; L-Valine; Raffinose; Spermidine; Urea; Salmochelin-S4-Fe-III; Salmochelin-S4; D-Sorbitol; Sulfur; Sucrose; Undecaprenyl phosphate; Xanthine; Xanthosine.
Boundary reactions, cytosol, leaves the system: 4-Hydroxy-benzyl alcohol; 5'-deoxyribose; Bis-molybdopterin guanine dinucleotide; Siroheme.